Virion - Herpesvirus - Oncorhynchus gorbuscha (pink salmon)
KEGG pathway ogo03266
Organism: Oncorhynchus gorbuscha (pink salmon) (Eukaryotes > Animals > Fishes > other Teleostei)
Derived from the reference map by orthology, which does not show that the pathway is active here.
Class: Genetic Information Processing > Information processing in viruses

Genes
- 124038134: insulin-degrading enzyme-like isoform X1 [K01408; EC 3.4.24.56]
- 124041415: insulin-degrading enzyme isoform X1 [K01408; EC 3.4.24.56]
- 124023252: tumor necrosis factor receptor superfamily member 14-like isoform X1 [K05152]
- nectin1b (123992443): poliovirus receptor-related protein 1 [K06081]
- 124005882: poliovirus receptor-related protein 1 [K06081]
- 124015635: poliovirus receptor-related protein 1 [K06081]
- 124032167: LOW QUALITY PROTEIN: integrin alpha-5-like [K06484]
- 124043550: poliovirus receptor-like isoform X1 [K06531]
- 123990742: LOW QUALITY PROTEIN: cation-independent mannose-6-phosphate receptor-like [K06564]
- 123995079: cation-independent mannose-6-phosphate receptor-like [K06564]
